Secondary bile acid biosynthesis - Sulfuricurvum kujiense
KEGG pathway sku00121
Organism: Sulfuricurvum kujiense (Prokaryotes > Bacteria > Campylobacterota > Sulfuricurvum)
The steps and any description are KEGG's general ones. This genome's genes are matched to them by orthology.
Only part of this genome's gene assignments is listed here.
Class: Metabolism > Lipid metabolism

The secondary bile acids are derived from the primary bile acids by the enzymatic action of intestinal bacteria through the process of deconjugation and dehydroxylation. The secondary bile acids in humans include deoxycholic acid and lithocholic acid, formed from the 7alpha-dehydroxylation of cholic acid and chenodeoxycholic acid, respectively.

## Genes
Sulku_0931: short-chain dehydrogenase/reductase SDR [K00076; EC 1.1.1.159]
